Cyanoamino acid metabolism in [Eubacterium] eligens (metagenomic species pangenome msp_0029)
Subsystem of Gut microbiome atlas model msp_0029, a genome-scale metabolic model of [Eubacterium] eligens (metagenomic species pangenome msp_0029). It holds 5 reactions.
The model file names no subsystems; reactions are grouped by the subsystem or pathway that their identifiers have in BiGG, VMH, KEGG or MetaCyc, so a group may be only a fragment of its pathway.

reaction | equation | compartment | EC | gene rule | PMID
rxn01377: gamma-Amino-gamma-cyanobutanoate aminohydrolase | NH3 + L-Glutamate → 2 H2O + H+ + 4-Amino-4-cyanobutanoic acid | cytosol | 3.5.5.1 | - | -
rxn02139: amygdalin beta-glucosidase | H2O + (R)-Amygdalin → D-Glucose + (R)-Prunasin | cytosol | 3.2.1.117 | - | -
rxn01860: (R)-Prunasin beta-D-glucohydrolase | H2O + (R)-Prunasin → D-Glucose + Mandelonitrile | cytosol | 3.2.1.118 | - | -
rxn02525: alpha-Aminopropiononitrile aminohydrolase | NH3 + Alanine → 2 H2O + H+ + alpha-Aminopropiononitrile | cytosol | 3.5.5.1 | - | -
rxn09519: nitrilase | NH3 + L-Alanine → 2 H2O + H+ + alpha-Aminopropiononitrile | cytosol | 3.5.5.1 | - | -